Cell cycle - Caulobacter - Cereibacter azotoformans
KEGG pathway cazt04112
Organism: Cereibacter azotoformans (Prokaryotes > Bacteria > Alphaproteobacteria > Cereibacter)
Genes are placed on KEGG's reference pathway by orthology. The organism may not use every step.
Class: Cellular Processes > Cell growth and death

Interactions and regulation (reference wiring, genes placed by orthology)
dnaA induces expression of LV780_01405 [dnaB].
LV780_10810 [cckA] activates LV780_16970 [chpT] by phosphorylation.
LV780_16970 [chpT] activates LV780_08405 [ctrA] by phosphorylation.
LV780_08405 [ctrA] induces expression of LV780_03215 [ftsQ], ftsZ, ftsA, ftsW, LV780_03190 [murG], LV780_00330 [ccrM] and LV780_10615 [pleD].
lon inhibits LV780_00330 [ccrM].
The complex of LV780_06475 [clpP] + clpX inhibits LV780_08405 [ctrA].

Genes
lon (LV780_05430): endopeptidase La [K01338; EC 3.4.21.53]
LV780_06475: ATP-dependent Clp protease proteolytic subunit [K01358; EC 3.4.21.92]
dnaA (LV780_00005): chromosomal replication initiator protein DnaA [K02313]
LV780_01405: replicative DNA helicase [K02314; EC 5.6.2.3]
LV780_10615: diguanylate cyclase [K02488; EC 2.7.7.65]
LV780_03190: UDP-N-acetylglucosamine--N-acetylmuramyl-(pentapeptide) pyrophosphoryl-undecaprenol N-acetylglucosamine transferase [K02563; EC 2.4.1.227]
ftsZ (LV780_03225): cell division protein FtsZ [K03531]
clpX (LV780_06480): ATP-dependent Clp protease ATP-binding subunit ClpX [K03544]
ftsW (LV780_03185): putative lipid II flippase FtsW [K03588; EC 2.4.99.28]
LV780_03215: cell division protein FtsQ/DivIB [K03589]
ftsA (LV780_03220): cell division protein FtsA [K03590]
rseP (LV780_09645): RIP metalloprotease RseP [K11749; EC 3.4.24.-]
LV780_00330: site-specific DNA-methyltransferase [K13581; EC 2.1.1.72]
LV780_08405: response regulator transcription factor [K13584]
LV780_10810: ATP-binding protein [K13587; EC 2.7.13.3]
LV780_16970: histidine phosphotransferase family protein [K13588]
